Sec pathway in Peteryoungia desertarenae ADMK78

Genome GCF_005860795.2 (Alphaproteobacteria); 8 of 9 orthologous groups present.

- SecA, Preprotein translocase subunit SecA (COG0653): FE840_RS02740 (WP_138287358.1, 901 aa)
- SecB, Preprotein translocase subunit SecB (COG1952): FE840_RS04485 (WP_138286860.1, 158 aa)
- SecE, Preprotein translocase subunit SecE (COG0690): FE840_RS11970 (WP_138289752.1, 66 aa)
- SecG, Protein translocase subunit SecG (COG1314): FE840_RS13020 (WP_138288708.1, 131 aa)
- SecY, Preprotein translocase subunit SecY (COG0201): FE840_RS12140 (WP_138289012.1, 446 aa)
- Srp, Signal recognition particle GTPase Srp/Ffh (COG0541): FE840_RS04175 (WP_138286972.1, 520 aa)
- FtsY, Signal recognition particle GTPase FtsY (COG0552): FE840_RS04220 (WP_138286953.1, 450 aa)
- YidC, Membrane protein insertase Oxa1/YidC/SpoIIIJ (COG0706): FE840_RS06625 (WP_138285624.1, 596 aa)
Not found in this genome: Oxa1 (COG1422)
